Pentose phosphate pathway - Neogale vison (American mink)
KEGG pathway nvs00030
Organism: Neogale vison (American mink) (Eukaryotes > Animals > Mammals > Carnivora)
Derived from the reference map by orthology, which does not show that the pathway is active here.
Class: Metabolism > Carbohydrate metabolism

The pentose phosphate pathway is a process of glucose turnover that produces NADPH as reducing equivalents and pentoses as essential parts of nucleotides. There are two different phases in the pathway. One is irreversible oxidative phase in which glucose-6P is converted to ribulose-5P by oxidative decarboxylation, and NADPH is generated. The other is reversible non-oxidative phase in which phosphorylated sugars are interconverted to generate xylulose-5P, ribulose-5P, and ribose-5P. Phosphoribosyl pyrophosphate (PRPP) formed from ribose-5P is an activated compound used in the biosynthesis of histidine and purine/pyrimidine nucleotides. This pathway map also shows the Entner-Doudoroff pathway where 6-P-gluconate is dehydrated and then cleaved into pyruvate and glyceraldehyde-3P.

Pentose phosphate pathway (Pentose phosphate cycle) (module M00004, complete in this genome)
(1) beta-D-Glucose 6-phosphate => D-Glucono-1,5-lactone 6-phosphate. beta-D-Glucose 6-phosphate + NADP+ <=> D-Glucono-1,5-lactone 6-phosphate + NADPH + H+ (R02736, EC 1.1.1.363, 1.1.1.49). Catalysed by glucose-6-phosphate 1-dehydrogenase: G6PD (122897562); hexose-6-phosphate dehydrogenase: H6PD (122899420). Alternatively: beta-D-Glucose 6-phosphate + NAD+ <=> D-Glucono-1,5-lactone 6-phosphate + NADH + H+ (R10907, EC 1.1.1.363). Catalysed by glucose-6-phosphate 1-dehydrogenase: G6PD.
(2) D-Glucono-1,5-lactone 6-phosphate => 6-Phospho-D-gluconate. D-Glucono-1,5-lactone 6-phosphate + H2O <=> 6-Phospho-D-gluconate (R02035, EC 3.1.1.31). Catalysed by 6-phosphogluconolactonase: PGLS (122909608); hexose-6-phosphate dehydrogenase: H6PD.
(3) 6-Phospho-D-gluconate => D-Ribulose 5-phosphate. 6-Phospho-D-gluconate + NADP+ <=> D-Ribulose 5-phosphate + CO2 + NADPH + H+ (R01528, EC 1.1.1.44). Catalysed by 6-phosphogluconate dehydrogenase: PGD (122899436). Alternatively: 6-Phospho-D-gluconate + NAD+ <=> D-Ribulose 5-phosphate + CO2 + NADH + H+ (R10221, EC 1.1.1.343). Catalysed by 6-phosphogluconate dehydrogenase: PGD.
(4) D-Ribulose 5-phosphate <=> D-Xylulose 5-phosphate (R01529, EC 5.1.3.1). Catalysed by ribulose-phosphate 3-epimerase: 122890505, RPE (122902260).
(5) From the product of step 3: D-Ribulose 5-phosphate <=> D-Ribose 5-phosphate. D-Ribose 5-phosphate <=> D-Ribulose 5-phosphate (R01056, EC 5.3.1.6). Catalysed by ribose 5-phosphate isomerase A: RPIA (122915074).
(6) D-Ribose 5-phosphate + D-Xylulose 5-phosphate <=> Sedoheptulose 7-phosphate + D-Glyceraldehyde 3-phosphate. Sedoheptulose 7-phosphate + D-Glyceraldehyde 3-phosphate <=> D-Ribose 5-phosphate + D-Xylulose 5-phosphate (R01641, EC 2.2.1.1). Catalysed by transketolase: TKTL2 (122890559), TKTL1 (122896319), TKT (122909341), 122912802.
(7) Sedoheptulose 7-phosphate + D-Glyceraldehyde 3-phosphate <=> D-Erythrose 4-phosphate + D-Fructose 6-phosphate (R08575, EC 2.2.1.2). Catalysed by transaldolase: TALDO1 (122913226).
(8) D-Erythrose 4-phosphate + D-Xylulose 5-phosphate <=> D-Fructose 6-phosphate + D-Glyceraldehyde 3-phosphate. D-Fructose 6-phosphate + D-Glyceraldehyde 3-phosphate <=> D-Erythrose 4-phosphate + D-Xylulose 5-phosphate (R01067, EC 2.2.1.1). Catalysed by transketolase: TKTL2, TKTL1, TKT, 122912802.
(9) D-Fructose 6-phosphate <=> alpha-D-Glucose 6-phosphate. alpha-D-Glucose 6-phosphate <=> D-Fructose 6-phosphate (R13199, EC 5.3.1.9). Catalysed by glucose-6-phosphate isomerase: 122890937, GPI (122911524).
(10) alpha-D-Glucose 6-phosphate <=> beta-D-Glucose 6-phosphate (R02739, EC 5.3.1.9). Catalysed by glucose-6-phosphate isomerase: 122890937, GPI.

Further reactions
  D-Fructose 6-phosphate => D-Fructose 1,6-bisphosphate. ATP + D-Fructose 6-phosphate <=> ADP + D-Fructose 1,6-bisphosphate (R00756, EC 2.7.1.11). Catalysed by 6-phosphofructokinase 1: PFKM (122891260), PFKP (122892586), PFKL (122908230).
  D-Fructose 1,6-bisphosphate <=> D-Glyceraldehyde 3-phosphate. D-Fructose 1,6-bisphosphate <=> Glycerone phosphate + D-Glyceraldehyde 3-phosphate (R01068, EC 4.1.2.13). Catalysed by fructose-bisphosphate aldolase, class I: ALDOA (122896184), ALDOC (122906412), ALDOB (122917399).
  D-Ribose 5-phosphate <=> 5-Phospho-alpha-D-ribose 1-diphosphate. ATP + D-Ribose 5-phosphate <=> AMP + 5-Phospho-alpha-D-ribose 1-diphosphate (R01049, EC 2.7.6.1). Catalysed by ribose-phosphate pyrophosphokinase: PRPS2 (122896466), PRPS1 (122896873), PRPS1L1 (122904057), 122918149.
  D-Fructose 1,6-bisphosphate => D-Fructose 6-phosphate. D-Fructose 1,6-bisphosphate + H2O <=> D-Fructose 6-phosphate + Orthophosphate (R00762, EC 3.1.3.11). Catalysed by fructose-1,6-bisphosphatase I: FBP2 (122916957), FBP1 (122917635).
  alpha-D-Glucose 6-phosphate <=> beta-D-Fructose 6-phosphate (R02740, EC 5.3.1.9). Catalysed by glucose-6-phosphate isomerase: 122890937, GPI.
  D-Gluconic acid => 6-Phospho-D-gluconate. ATP + D-Gluconic acid <=> ADP + 6-Phospho-D-gluconate (R01737, EC 2.7.1.12). Catalysed by gluconokinase: IDNK (122917657).
  D-Glycerate => 2-Phospho-D-glycerate. D-Glycerate + ATP <=> 2-Phospho-D-glycerate + ADP (R08572, EC 2.7.1.165). Catalysed by glycerate 2-kinase: GLYCTK (122909362).
  D-Glucono-1,5-lactone => D-Gluconic acid. D-Glucono-1,5-lactone + H2O <=> D-Gluconic acid (R01519, EC 3.1.1.17). Catalysed by gluconolactonase: RGN (122897075).
  D-Ribose <=> D-Ribose 5-phosphate. ATP + D-Ribose <=> ADP + D-Ribose 5-phosphate (R01051, EC 2.7.1.15). Catalysed by ribokinase: RBKS (122915204).
  alpha-D-Ribose 1-phosphate <=> D-Ribose 5-phosphate (R01057, EC 5.4.2.2, 5.4.2.7). Catalysed by phosphoglucomutase: PGM1 (122900045); phosphoglucomutase / phosphopentomutase: PGM2 (122889521).
  Sedoheptulose => Sedoheptulose 7-phosphate. ATP + Sedoheptulose <=> ADP + Sedoheptulose 7-phosphate (R01844, EC 2.7.1.14). Catalysed by sedoheptulokinase: SHPK (122906828).
  2-Deoxy-D-ribose 1-phosphate <=> 2-Deoxy-D-ribose 5-phosphate (R02749, EC 5.4.2.7). Catalysed by phosphoglucomutase / phosphopentomutase: PGM2.
  2-Deoxy-D-ribose 5-phosphate <=> D-Glyceraldehyde 3-phosphate. 2-Deoxy-D-ribose 5-phosphate <=> D-Glyceraldehyde 3-phosphate + Acetaldehyde (R01066, EC 4.1.2.4). Catalysed by deoxyribose-phosphate aldolase: DERA (122891414).
  Deoxyribose <=> 2-Deoxy-D-ribose 5-phosphate. 2-Deoxy-D-ribose 5-phosphate + ADP <=> Deoxyribose + ATP (R02750, EC 2.7.1.15). Catalysed by ribokinase: RBKS.

Modules complete in this genome
  Pentose phosphate pathway (Pentose phosphate cycle) (M00004)
  PRPP biosynthesis, ribose-5P => PRPP (M00005)
  Pentose phosphate pathway, oxidative phase, glucose-6P => ribulose-5P (M00006)
  Pentose phosphate pathway, non-oxidative phase, fructose-6P => ribose-5P (M00007)
